L-arabinose degradation via L-ribulose in Actinomyces graevenitzii C83

Class: Carbohydrate degradation. Proteins placed by automatic annotation (unreviewed entries).

Sub-pathway: D-xylulose 5-phosphate from L-arabinose (bacterial route)
Step 2 of 3: ribulokinase (EC 2.7.1.16). Genes: HMPREF0045_01052 (G9PFM8)
  L-ribulose + ATP = L-ribulose 5-phosphate + ADP + H(+) [RHEA:22072]
